(S)-allantoin degradation in Salinihabitans flavidus

Class: Nitrogen metabolism. Proteins placed by automatic annotation (unreviewed entries).

Member: ureidoglycolate lyase (EC 4.3.2.3). Genes: allA (SAMN04490248_11162, A0A1H8S9X2)
  (S)-ureidoglycolate = urea + glyoxylate [RHEA:11304]
